# Protein homeostasis > ubiquitin-proteasome system > ubiquitin-fold protein conjugation > Cullin-based ubiquitylation complexes > CUL4-DDB1 E3 ubiquitin ligase complexes > substrate adaptor activities > COP1-SPA substrate adaptor subcomplex

Organism: Physcomitrium patens
Source: MapMan bin assignment (PLAZA 5.0)

Protein homeostasis > ubiquitin-proteasome system > ubiquitin-fold protein conjugation > Cullin-based ubiquitylation complexes > CUL4-DDB1 E3 ubiquitin ligase complexes > substrate adaptor activities > COP1-SPA substrate adaptor subcomplex > component COP1 (9):
LOC112288738 LOC112293674 LOC112275935 LOC112280239 Pp3c7_14320 LOC112280174 LOC112284052 LOC112282983 LOC112290861

Protein homeostasis > ubiquitin-proteasome system > ubiquitin-fold protein conjugation > Cullin-based ubiquitylation complexes > CUL4-DDB1 E3 ubiquitin ligase complexes > substrate adaptor activities > COP1-SPA substrate adaptor subcomplex > regulator component SPA (2):
LOC112276316 LOC112283291

Identifier: 19.2.2.8.3.4.4
Parent bin: Protein homeostasis > ubiquitin-proteasome system > ubiquitin-fold protein conjugation > Cullin-based ubiquitylation complexes > CUL4-DDB1 E3 ubiquitin ligase complexes > substrate adaptor activities
Child terms with annotated genes: Protein homeostasis > ubiquitin-proteasome system > ubiquitin-fold protein conjugation > Cullin-based ubiquitylation complexes > CUL4-DDB1 E3 ubiquitin ligase complexes > substrate adaptor activities > COP1-SPA substrate adaptor subcomplex > component COP1 (9); Protein homeostasis > ubiquitin-proteasome system > ubiquitin-fold protein conjugation > Cullin-based ubiquitylation complexes > CUL4-DDB1 E3 ubiquitin ligase complexes > substrate adaptor activities > COP1-SPA substrate adaptor subcomplex > regulator component SPA (2)
